Lipoprotein biosynthesis (N-acyl transfer) in Pseudochelatococcus contaminans

Class: Protein modification. Proteins placed by automatic annotation (unreviewed entries).

Member: apolipoprotein N-acyltransferase (EC 2.3.1.269). Genes: lnt (FHS81_003115, A0A7W5Z6Q8)
  N-terminal S-1,2-diacyl-sn-glyceryl-L-cysteinyl-[lipoprotein] + a glycerophospholipid = N-acyl-S-1,2-diacyl-sn-glyceryl-L-cysteinyl-[lipoprotein] + a 2-acyl-sn-glycero-3-phospholipid + H(+) [RHEA:48228]
